L-arabinan degradation in Colletotrichum tofieldiae

Class: Glycan metabolism. Proteins placed by automatic annotation (unreviewed entries).

Other members. Genes: CT0861_09579 (A0A161VH62), CT0861_04422 (A0A161YIX0), CT0861_08652 (A0A166N550), CT0861_02248 (A0A166TCI9), CT0861_05608 (A0A166V7P5)
